Organism: Manihot esculenta
Source: PlantRegMap
Method: promoter motif matches that lie in conserved elements or pass the FunTFBS conservation filter

Targets with a functional binding site (FunTFBS) (18):
Manes.09G154200, Manes.01G160800, Manes.02G166800, Manes.08G018300, Manes.04G140500, Manes.14G103000, Manes.16G037800, Manes.08G108200, Manes.06G052100, Manes.05G082200, Manes.03G057100, Manes.14G125600, Manes.12G017100, Manes.05G137600, Manes.14G072300, Manes.07G073600, Manes.08G147800, Manes.15G112400

Targets with a motif in a conserved element (170):
Manes.01G029500 Manes.01G044800 Manes.01G051300 Manes.01G094200 Manes.01G118000 Manes.01G160900 Manes.01G203200 Manes.01G210700 Manes.01G216600 Manes.01G239000 Manes.01G265500 Manes.01G274500 Manes.02G020800 Manes.02G053000 Manes.02G075900 Manes.02G084300 Manes.02G095100 Manes.02G173700 Manes.02G177700 Manes.02G216200 Manes.03G021400 Manes.03G024500 Manes.03G039500 Manes.03G042600 Manes.03G067000
Manes.03G124800 Manes.03G143500 Manes.03G170700 Manes.03G172600 Manes.04G004300 Manes.04G059100 Manes.04G061500 Manes.04G100800 Manes.04G119000 Manes.04G140800 Manes.05G058300 Manes.05G064400 Manes.05G089000 Manes.05G103900 Manes.05G105500 Manes.05G108600 Manes.05G137800 Manes.05G149400 Manes.05G150100 Manes.05G154200 Manes.05G183200 Manes.05G187200 Manes.05G203500 Manes.05G203900 Manes.06G019300
Manes.06G022200 Manes.06G040500 Manes.06G061800 Manes.06G068600 Manes.06G078700 Manes.06G083400 Manes.06G092300 Manes.06G098800 Manes.06G110600 Manes.06G116400 Manes.06G158800 Manes.06G159400 Manes.07G093300 Manes.07G094300 Manes.07G105100 Manes.07G119400 Manes.07G130000 Manes.08G032800 Manes.08G097200 Manes.08G101700 Manes.08G106900 Manes.08G107000 Manes.08G124700 Manes.08G125900 Manes.09G063900
Manes.09G066500 Manes.09G100000 Manes.09G115500 Manes.09G117800 Manes.09G150200 Manes.09G151200 Manes.09G155200 Manes.09G170500 Manes.09G176600 Manes.09G182000 Manes.09G185900 Manes.09G186700 Manes.09G187700 Manes.10G026400 Manes.11G012000 Manes.11G024700 Manes.11G047300 Manes.11G061200 Manes.11G079500 Manes.11G081600 Manes.11G095600 Manes.11G108400 Manes.11G125200 Manes.11G125300 Manes.11G140300
Manes.11G162300 Manes.12G041300 Manes.12G043700 Manes.12G049600 Manes.12G099300 Manes.12G143500 Manes.12G146600 Manes.12G148100 Manes.13G039800 Manes.13G040500 Manes.13G042400 Manes.13G043200 Manes.13G066200 Manes.13G071800 Manes.13G084200 Manes.13G092200 Manes.13G114900 Manes.13G117600 Manes.13G117700 Manes.13G128300 Manes.13G135300 Manes.13G142900 Manes.13G144200 Manes.14G044200 Manes.14G065600
Manes.14G086500 Manes.14G102400 Manes.14G108600 Manes.14G115700 Manes.14G121100 Manes.14G170200 Manes.15G003500 Manes.15G033400 Manes.15G043800 Manes.15G043900 Manes.15G052300 Manes.15G073300 Manes.15G077100 Manes.15G084700 Manes.15G090900 Manes.15G116100 Manes.15G127200 Manes.15G128500 Manes.15G157400 Manes.16G013100 Manes.16G022200 Manes.16G049300 Manes.16G087800 Manes.16G091300 Manes.16G113500
Manes.16G116200 Manes.16G131100 Manes.17G041900 Manes.17G044300 Manes.17G056800 Manes.17G062700 Manes.17G080700 Manes.17G086400 Manes.17G102100 Manes.17G102300 Manes.17G105600 Manes.18G021600 Manes.18G031200 Manes.18G035600 Manes.18G087700 Manes.18G102300 Manes.18G124600 Manes.18G142500 Manes.S072400 Manes.S076700

Regulon: Manes.14G086500 targets
